Organism: Aquilegia oxysepala
Source: MapMan bin assignment (PLAZA 5.0)

Genes assigned to this bin (2):
- Aqoxy3G02993
- Aqoxy3G00985

MapMan bin: Chromatin organisation > nucleosome remodeling > SWR1 chromatin remodeling complex > methylation reader component MBD9
Identifier: 12.4.4.6
Parent bin: Chromatin organisation > nucleosome remodeling > SWR1 chromatin remodeling complex
